EMBL GEMs Elstera litoralis Dia 1: Citric Acid Cycle
Organism: Elstera litoralis Dia 1
9 reactions and 7 genes.
The model file names no subsystems; reactions are grouped by the subsystem or pathway that their identifiers have in BiGG, VMH, KEGG or MetaCyc, so a group may be only a fragment of its pathway.

1. Oxoglutarate dehydrogenase (dihydrolipoamide S-succinyltransferase) (AKGDb), EC 2.3.1.61
   CoA + S Succinyldihydrolipoamide -> Succinyl-CoA + Dihydrolipoamide  (cytosol)
   Genes: WP_084627657.1

2. Succinyl-CoA synthetase (ADP-forming) (SUCOAS), EC 6.2.1.5
   ATP + CoA + Succinate <-> ADP + Phosphate + Succinyl-CoA  (cytosol)

3. Fumarase (FUM), EC 4.2.1.2
   Fumarate + H2O <-> L-Malate  (cytosol)
   Genes: WP_045774218.1 or WP_045775175.1

4. Malate dehydrogenase (MDH), EC 1.1.1.37
   L-Malate + NAD+ <-> H+ + NADH + Oxaloacetate  (cytosol)
   Genes: WP_045776325.1

5. Citrate synthase (CS), EC 2.3.3.3
   Acetyl-CoA + H2O + Oxaloacetate -> Citrate + CoA + H+  (cytosol)
   Genes: WP_045774445.1

6. Aconitase (ACONT), EC 4.2.1.3
   Citrate <-> Isocitrate  (cytosol)
   Genes: WP_084627539.1

7. Aconitase (half-reaction B, Isocitrate hydro-lyase) (ACONTb), EC 4.2.1.3
   Cis-Aconitate + H2O <-> Isocitrate  (cytosol)
   Genes: WP_084627539.1

8. Isocitrate dehydrogenase (NADP) (ICDHyr), EC 1.1.1.42
   Isocitrate + NADP+ <-> 2-Oxoglutarate + CO2 + NADPH  (cytosol)
   Genes: WP_045774069.1

9. Aconitase (half-reaction A, Citrate hydro-lyase) (ACONTa), EC 4.2.1.3
   Citrate <-> Cis-Aconitate + H2O  (cytosol)
   Genes: WP_084627539.1

Genes: WP_084627539.1, WP_084627657.1, WP_045774445.1, WP_045774218.1, WP_045775175.1, WP_045774069.1, WP_045776325.1